A KEGG organism pathway
Organism: Solanum dulcamara (climbing nightshade) (Eukaryotes > Plants > Eudicots > Nightshade family)
The steps and any description are KEGG's general ones. This genome's genes are matched to them by orthology.

Reaction sequence 1 (genes listed for only part of it):
(1) 5-Phospho-alpha-D-ribose 1-diphosphate + L-Glutamine => 5-Phosphoribosylamine. 5-Phosphoribosylamine + Diphosphate + L-Glutamate <=> L-Glutamine + 5-Phospho-alpha-D-ribose 1-diphosphate + H2O (R01072, EC 2.4.2.14). Catalysed by amidophosphoribosyltransferase: 129885384, 129884078.
(2) 5-Phosphoribosylamine => 5'-Phosphoribosylglycinamide. ATP + 5-Phosphoribosylamine + Glycine <=> ADP + Orthophosphate + 5'-Phosphoribosylglycinamide (R04144, EC 6.3.4.13). Catalysed by phosphoribosylamine---glycine ligase: 129885907.
(3) 5'-Phosphoribosylglycinamide => 5'-Phosphoribosyl-N-formylglycinamide. 10-Formyltetrahydrofolate + 5'-Phosphoribosylglycinamide <=> Tetrahydrofolate + 5'-Phosphoribosyl-N-formylglycinamide (R04325, EC 2.1.2.2). Catalysed by phosphoribosylglycinamide formyltransferase: 129896157.
(4) 5'-Phosphoribosyl-N-formylglycinamide => 2-(Formamido)-N1-(5'-phosphoribosyl)acetamidine. ATP + 5'-Phosphoribosyl-N-formylglycinamide + L-Glutamine + H2O <=> ADP + Orthophosphate + 2-(Formamido)-N1-(5'-phosphoribosyl)acetamidine + L-Glutamate (R04463, EC 6.3.5.3). Catalysed by phosphoribosylformylglycinamidine synthase: 129875011.
(5) 2-(Formamido)-N1-(5'-phosphoribosyl)acetamidine => Aminoimidazole ribotide. ATP + 2-(Formamido)-N1-(5'-phosphoribosyl)acetamidine <=> ADP + Orthophosphate + Aminoimidazole ribotide (R04208, EC 6.3.3.1). Catalysed by phosphoribosylformylglycinamidine cyclo-ligase: 129903989.
(6) Aminoimidazole ribotide => 5-Carboxyamino-1-(5-phospho-D-ribosyl)imidazole. Reaction R07404. No gene is listed for this step.
(7) 5-Carboxyamino-1-(5-phospho-D-ribosyl)imidazole <=> 1-(5-Phospho-D-ribosyl)-5-amino-4-imidazolecarboxylate. Reaction R07405. No gene is listed for this step.
* Alternative to steps 6-7: Aminoimidazole ribotide <=> 1-(5-Phospho-D-ribosyl)-5-amino-4-imidazolecarboxylate. 1-(5-Phospho-D-ribosyl)-5-amino-4-imidazolecarboxylate <=> Aminoimidazole ribotide + CO2 (R04209, EC 4.1.1.21). Catalysed by phosphoribosylaminoimidazole carboxylase: 129900437.
(8) 1-(5-Phospho-D-ribosyl)-5-amino-4-imidazolecarboxylate <=> 1-(5'-Phosphoribosyl)-5-amino-4-(N-succinocarboxamide)-imidazole. ATP + 1-(5-Phospho-D-ribosyl)-5-amino-4-imidazolecarboxylate + L-Aspartate <=> ADP + Orthophosphate + 1-(5'-Phosphoribosyl)-5-amino-4-(N-succinocarboxamide)-imidazole (R04591, EC 6.3.2.6). Catalysed by phosphoribosylaminoimidazole-succinocarboxamide synthase: 129886855.
(9) 1-(5'-Phosphoribosyl)-5-amino-4-(N-succinocarboxamide)-imidazole <=> 1-(5'-Phosphoribosyl)-5-amino-4-imidazolecarboxamide. 1-(5'-Phosphoribosyl)-5-amino-4-(N-succinocarboxamide)-imidazole <=> Fumarate + 1-(5'-Phosphoribosyl)-5-amino-4-imidazolecarboxamide (R04559, EC 4.3.2.2). Catalysed by adenylosuccinate lyase: 129891620.
(10) 1-(5'-Phosphoribosyl)-5-amino-4-imidazolecarboxamide => 1-(5'-Phosphoribosyl)-5-formamido-4-imidazolecarboxamide. 10-Formyltetrahydrofolate + 1-(5'-Phosphoribosyl)-5-amino-4-imidazolecarboxamide <=> Tetrahydrofolate + 1-(5'-Phosphoribosyl)-5-formamido-4-imidazolecarboxamide (R04560, EC 2.1.2.3). Catalysed by phosphoribosylaminoimidazolecarboxamide formyltransferase / IMP cyclohydrolase: 129889543, 129889544.
(11) 1-(5'-Phosphoribosyl)-5-formamido-4-imidazolecarboxamide <=> IMP. IMP + H2O <=> 1-(5'-Phosphoribosyl)-5-formamido-4-imidazolecarboxamide (R01127, EC 3.5.4.10). Catalysed by phosphoribosylaminoimidazolecarboxamide formyltransferase / IMP cyclohydrolase: 129889543, 129889544.

Reaction sequence 2:
(1) IMP => Xanthosine 5'-phosphate. IMP + NAD+ + H2O <=> Xanthosine 5'-phosphate + NADH + H+ (R01130, EC 1.1.1.205). Catalysed by IMP dehydrogenase: 129876460.
(2) Xanthosine 5'-phosphate => GMP. ATP + Xanthosine 5'-phosphate + Ammonia <=> AMP + Diphosphate + GMP (R01230, EC 6.3.5.2). Catalysed by GMP synthase (glutamine-hydrolysing): 129890061. Alternatively: ATP + Xanthosine 5'-phosphate + L-Glutamine + H2O <=> AMP + Diphosphate + GMP + L-Glutamate (R01231, EC 6.3.5.2). Catalysed by GMP synthase (glutamine-hydrolysing): 129890061.
(3) GMP <=> GDP. ATP + GMP <=> ADP + GDP (R00332, EC 2.7.4.8). Catalysed by guanylate kinase: 129900859, 129876856, 129870527.
(4) GDP <=> GTP. ATP + GDP <=> ADP + GTP (R00330, EC 2.7.4.6). Catalysed by nucleoside-diphosphate kinase: 129899006, 129886775, 129890297, 129895259.

Reaction sequence 3:
(1) IMP => N6-(1,2-Dicarboxyethyl)-AMP. GTP + IMP + L-Aspartate <=> GDP + Orthophosphate + N6-(1,2-Dicarboxyethyl)-AMP (R01135, EC 6.3.4.4). Catalysed by adenylosuccinate synthase: 129877175, 129870000.
(2) N6-(1,2-Dicarboxyethyl)-AMP => AMP. N6-(1,2-Dicarboxyethyl)-AMP <=> Fumarate + AMP (R01083, EC 4.3.2.2). Catalysed by adenylosuccinate lyase: 129891620.
(3) AMP <=> ADP. ATP + AMP <=> 2 ADP (R00127, EC 2.7.4.3). Catalysed by adenylate kinase: 129901455, 129903060, 129903722, 129880461, 129893943, 129872297, 129895416; adenylate kinase: 129900931, 129903215.
(4) ADP <=> ATP. ATP + NDP <=> ADP + Nucleoside triphosphate (R00331, EC 2.7.4.6). Catalysed by nucleoside-diphosphate kinase: 129899006, 129886775, 129890297, 129895259.

Reaction sequence 4:
(1) ADP => dADP. dADP + Thioredoxin disulfide + H2O <=> Thioredoxin + ADP (R02017, EC 1.17.4.1). Catalysed by ribonucleoside-diphosphate reductase subunit M1: 129901606, 129870787; ribonucleoside-diphosphate reductase subunit M2: 129887179, 129872861.
(2) dADP <=> dATP. ATP + dADP <=> ADP + dATP (R01137, EC 2.7.4.6). Catalysed by nucleoside-diphosphate kinase: 129899006, 129886775, 129890297, 129895259.
(3) New starting compound: GDP => dGDP. dGDP + Thioredoxin disulfide + H2O <=> GDP + Thioredoxin (R02019, EC 1.17.4.1). Catalysed by ribonucleoside-diphosphate reductase subunit M1: 129901606, 129870787; ribonucleoside-diphosphate reductase subunit M2: 129887179, 129872861.
(4) dGDP <=> dGTP. ATP + dGDP <=> ADP + dGTP (R01857, EC 2.7.4.6). Catalysed by nucleoside-diphosphate kinase: 129899006, 129886775, 129890297, 129895259.
(5) New starting compound: CDP => dCDP. dCDP + Thioredoxin disulfide + H2O <=> Thioredoxin + CDP (R02024, EC 1.17.4.1). Catalysed by ribonucleoside-diphosphate reductase subunit M1: 129901606, 129870787; ribonucleoside-diphosphate reductase subunit M2: 129887179, 129872861.
(6) dCDP => dCTP. ATP + dCDP <=> ADP + dCTP (R02326, EC 2.7.4.6). Catalysed by nucleoside-diphosphate kinase: 129899006, 129886775, 129890297, 129895259.
(7) New starting compound: UDP => dUDP. dUDP + Thioredoxin disulfide + H2O <=> Thioredoxin + UDP (R02018, EC 1.17.4.1). Catalysed by ribonucleoside-diphosphate reductase subunit M1: 129901606, 129870787; ribonucleoside-diphosphate reductase subunit M2: 129887179, 129872861.
(8) dUDP => dUTP. ATP + dUDP <=> ADP + dUTP (R02331, EC 2.7.4.6). Catalysed by nucleoside-diphosphate kinase: 129899006, 129886775, 129890297, 129895259.

Reaction sequence 5 (genes listed for only part of it):
(1) AMP => IMP. AMP + H2O <=> IMP + Ammonia (R00181, EC 3.5.4.6). Catalysed by AMP deaminase: 129880226, 129882394.
(2) IMP => Inosine. IMP + H2O <=> Inosine + Orthophosphate (R01126, EC 3.1.3.5). Catalysed by 5'/3'-nucleotidase: 129899519, 129900588, 129901140, 129894369, 129883001.
(3) From the substrate of step 1: AMP => Adenosine. AMP + H2O <=> Adenosine + Orthophosphate (R00183, EC 3.1.3.5). Catalysed by 5'/3'-nucleotidase: 129899519, 129900588, 129901140, 129894369, 129883001.
(4) Adenosine => Inosine. Reaction R01560. No gene is listed for this step.
(5) Inosine <=> Hypoxanthine. Reaction R01863. No gene is listed for this step.
(6) Hypoxanthine => Xanthine. Hypoxanthine + NAD+ + H2O <=> Xanthine + NADH + H+ (R01768, EC 1.17.1.4). Catalysed by xanthine dehydrogenase/oxidase: 129902067, 129902068. Alternatively: Hypoxanthine + Oxygen + H2O <=> Xanthine + Hydrogen peroxide (R01769, EC 1.17.3.2). Catalysed by xanthine dehydrogenase/oxidase: 129902067, 129902068.
(7) Xanthine => Urate. Xanthine + NAD+ + H2O <=> Urate + NADH + H+ (R02103, EC 1.17.1.4). Catalysed by xanthine dehydrogenase/oxidase: 129902067, 129902068. Alternatively: Xanthine + H2O + Oxygen <=> Urate + Hydrogen peroxide (R02107, EC 1.17.3.2). Catalysed by xanthine dehydrogenase/oxidase: 129902067, 129902068.

Reaction sequence 6 (genes listed for only part of it):
(1) Xanthine => Urate. Reaction R02103 (129902067, 129902068), as in step 7 of reaction sequence 5. Alternatively: Reaction R02107 (129902067, 129902068), as in step 7 of reaction sequence 5.
(2) Urate => 5-Hydroxyisourate. Urate + Oxygen + H2O <=> 5-Hydroxyisourate + Hydrogen peroxide (R02106, EC 1.7.3.3). Catalysed by urate oxidase: 129900312.
(3) 5-Hydroxyisourate => 5-Hydroxy-2-oxo-4-ureido-2,5-dihydro-1H-imidazole-5-carboxylate. 5-Hydroxyisourate + H2O <=> 5-Hydroxy-2-oxo-4-ureido-2,5-dihydro-1H-imidazole-5-carboxylate (R06601, EC 3.5.2.17). Catalysed by 5-hydroxyisourate hydrolase / 2-oxo-4-hydroxy-4-carboxy-5-ureidoimidazoline decarboxylase: 129886830.
(4) 5-Hydroxy-2-oxo-4-ureido-2,5-dihydro-1H-imidazole-5-carboxylate => (S)-Allantoin. 5-Hydroxy-2-oxo-4-ureido-2,5-dihydro-1H-imidazole-5-carboxylate <=> (S)-Allantoin + CO2 (R06604, EC 4.1.1.97). Catalysed by 5-hydroxyisourate hydrolase / 2-oxo-4-hydroxy-4-carboxy-5-ureidoimidazoline decarboxylase: 129886830.
(5) (S)-Allantoin <=> Allantoate. (S)-Allantoin + H2O <=> Allantoate (R02425, EC 3.5.2.5). Catalysed by allantoinase: 129872149.
(6) Allantoate <=> Urea. Reaction R02422. No gene is listed for this step.

Further reactions:
* GMP => Guanosine. GMP + H2O <=> Guanosine + Orthophosphate (R01227, EC 3.1.3.5). Catalysed by 5'/3'-nucleotidase: 129899519, 129900588, 129901140, 129894369, 129883001.
* D-Ribose 5-phosphate => 5-Phospho-alpha-D-ribose 1-diphosphate. ATP + D-Ribose 5-phosphate <=> AMP + 5-Phospho-alpha-D-ribose 1-diphosphate (R01049, EC 2.7.6.1). Catalysed by ribose-phosphate pyrophosphokinase: 129876278, 129901704, 129889724.
* 1-(5'-Phosphoribosyl)-5-amino-4-imidazolecarboxamide <=> 5-Amino-4-imidazolecarboxyamide. 1-(5'-Phosphoribosyl)-5-amino-4-imidazolecarboxamide + Diphosphate <=> 5-Amino-4-imidazolecarboxyamide + 5-Phospho-alpha-D-ribose 1-diphosphate (R04378, EC 2.4.2.7). Catalysed by adenine phosphoribosyltransferase: 129902098, 129889886.
* Hypoxanthine => IMP. IMP + Diphosphate <=> Hypoxanthine + 5-Phospho-alpha-D-ribose 1-diphosphate (R01132, EC 2.4.2.8). Catalysed by hypoxanthine phosphoribosyltransferase: 129902758.
* dAMP <=> dADP. ATP + dAMP <=> ADP + dADP (R01547, EC 2.7.4.3). Catalysed by adenylate kinase: 129901455, 129903060, 129903722, 129880461, 129893943, 129872297, 129895416; adenylate kinase: 129900931, 129903215.
* dAMP <=> Deoxyadenosine. dAMP + H2O <=> Deoxyadenosine + Orthophosphate (R02088, EC 3.1.3.5, 3.1.3.89). Catalysed by 5'/3'-nucleotidase: 129899519, 129900588, 129901140, 129894369, 129883001; 5'-deoxynucleotidase: 129891593, 129880015.
* Adenine => 8-Hydroxyadenine. Adenine + NAD+ + H2O <=> 8-Hydroxyadenine + NADH + H+ (R12987, EC 1.17.1.4). Catalysed by xanthine dehydrogenase/oxidase: 129902067, 129902068.
* 8-Hydroxyadenine => 2,8-Dihydroxyadenine. 8-Hydroxyadenine + NAD+ + H2O <=> 2,8-Dihydroxyadenine + NADH + H+ (R12988, EC 1.17.1.4). Catalysed by xanthine dehydrogenase/oxidase: 129902067, 129902068.
* 8-Hydroxyadenine => 2,8-Dihydroxyadenine. 8-Hydroxyadenine + H2O + Oxygen <=> 2,8-Dihydroxyadenine + Hydrogen peroxide (R12990, EC 1.17.3.2). Catalysed by xanthine dehydrogenase/oxidase: 129902067, 129902068.
* Adenine => 8-Hydroxyadenine. Adenine + H2O + Oxygen <=> 8-Hydroxyadenine + Hydrogen peroxide (R12989, EC 1.17.3.2). Catalysed by xanthine dehydrogenase/oxidase: 129902067, 129902068.
* AMP <=> Adenine. AMP + Diphosphate <=> Adenine + 5-Phospho-alpha-D-ribose 1-diphosphate (R00190, EC 2.4.2.7). Catalysed by adenine phosphoribosyltransferase: 129902098, 129889886.
* Adenosine <=> AMP. ATP + Adenosine <=> ADP + AMP (R00185, EC 2.7.1.20). Catalysed by adenosine kinase: 129876197.
* Xanthine => Xanthosine 5'-phosphate. Xanthosine 5'-phosphate + Diphosphate <=> Xanthine + 5-Phospho-alpha-D-ribose 1-diphosphate (R02142, EC 2.4.2.8). Catalysed by hypoxanthine phosphoribosyltransferase: 129902758.
* Xanthosine 5'-phosphate => Xanthosine. Xanthosine 5'-phosphate + H2O <=> Xanthosine + Orthophosphate (R02719, EC 3.1.3.5). Catalysed by 5'/3'-nucleotidase: 129899519, 129900588, 129901140, 129894369, 129883001.
* Allantoate => (S)-Ureidoglycine. Allantoate + H2O <=> (S)-Ureidoglycine + Ammonia + CO2 (R02423, EC 3.5.3.9). Catalysed by allantoate deiminase: 129875039.
* (S)-Ureidoglycine => (S)-Ureidoglycolate. (S)-Ureidoglycine + H2O <=> (S)-Ureidoglycolate + Ammonia (R05554, EC 3.5.3.26). Catalysed by (S)-ureidoglycine aminohydrolase: 129889779.
* (S)-Ureidoglycolate <=> Ammonia + CO2 + Glyoxylate. (S)-Ureidoglycolate + H2O <=> Glyoxylate + 2 Ammonia + CO2 (R00469, EC 3.5.1.116). Catalysed by ureidoglycolate amidohydrolase: 129883099.
* Urea => HCO3- + Ammonia. Urea + 2 H2O <=> HCO3- + 2 Ammonia (R13420, EC 3.5.1.5). Catalysed by urease: 129880462.
* ADP => AMP. ADP + H2O <=> AMP + Orthophosphate (R00122, EC 3.6.1.5). Catalysed by apyrase: 129880168; apyrase: 129889010, 129881929, 129873492, 129882574, 129883098.
* P1,P4-Bis(5'-adenosyl)tetraphosphate => ATP. P1,P4-Bis(5'-adenosyl)tetraphosphate + H2O <=> ATP + AMP (R00184, EC 3.6.1.17). Catalysed by bis(5'-nucleosidyl)-tetraphosphatase: 129873907.
* ATP => ADP. ATP + H2O <=> ADP + Orthophosphate (R00086, EC 3.6.1.15, 3.6.1.5). Catalysed by apyrase: 129880168; nucleoside-triphosphatase: 129896446; apyrase: 129889010, 129881929, 129873492, 129882574, 129883098.
* ATP => AMP. ATP + H2O <=> AMP + Diphosphate (R00087, EC 3.6.1.9). Catalysed by ectonucleotide pyrophosphatase/phosphodiesterase family member 1/3: 129893429.
* Guanine => GMP. GMP + Diphosphate <=> Guanine + 5-Phospho-alpha-D-ribose 1-diphosphate (R01229, EC 2.4.2.8). Catalysed by hypoxanthine phosphoribosyltransferase: 129902758.
* GDP => GMP. GDP + H2O <=> GMP + Orthophosphate (R00328, EC 3.6.1.5). Catalysed by apyrase: 129880168; apyrase: 129889010, 129881929, 129873492, 129882574, 129883098.
* dGTP => dGMP. dGTP + H2O <=> dGMP + Diphosphate (R01855, EC 3.6.1.-). Catalysed by XTP/dITP diphosphohydrolase: 129883228.
* dGMP <=> Deoxyguanosine. dGMP + H2O <=> Deoxyguanosine + Orthophosphate (R01968, EC 3.1.3.5, 3.1.3.89). Catalysed by 5'/3'-nucleotidase: 129899519, 129900588, 129901140, 129894369, 129883001; 5'-deoxynucleotidase: 129891593, 129880015.
* dGMP <=> dGDP. ATP + dGMP <=> ADP + dGDP (R02090, EC 2.7.4.8). Catalysed by guanylate kinase: 129900859, 129876856, 129870527.
* N6-Succino-2-amino-2'-deoxyadenylate => dZMP. N6-Succino-2-amino-2'-deoxyadenylate <=> dZMP + Fumarate (R12851, EC 4.3.2.2). Catalysed by adenylosuccinate lyase: 129891620.
* dZMP => dZDP. dZMP + ATP <=> dZDP + ADP (R12852, EC 2.7.4.8). Catalysed by guanylate kinase: 129900859, 129876856, 129870527.
* dZDP => dZTP. dZDP + ATP <=> dZTP + ADP (R12853, EC 2.7.4.6). Catalysed by nucleoside-diphosphate kinase: 129899006, 129886775, 129890297, 129895259.
* GTP => GDP. GTP + H2O <=> GDP + Orthophosphate (R00335, EC 3.6.1.5). Catalysed by apyrase: 129880168; apyrase: 129889010, 129881929, 129873492, 129882574, 129883098.
* GTP => GMP. GTP + H2O <=> GMP + Diphosphate (R00426, EC 3.6.1.9). Catalysed by ectonucleotide pyrophosphatase/phosphodiesterase family member 1/3: 129893429.
* GTP => Guanosine 3'-diphosphate 5'-triphosphate. ATP + GTP <=> AMP + Guanosine 3'-diphosphate 5'-triphosphate (R00429, EC 2.7.6.5). Catalysed by GTP pyrophosphokinase: 129893925, 129882966, 129883408.
* Guanosine 3'-diphosphate 5'-triphosphate <=> Guanosine 3',5'-bis(diphosphate). Guanosine 3'-diphosphate 5'-triphosphate + H2O <=> Guanosine 3',5'-bis(diphosphate) + Orthophosphate (R03409, EC 3.6.1.11). Catalysed by exopolyphosphatase: 129872603.
* GTP => 3',5'-Cyclic GMP. GTP <=> 3',5'-Cyclic GMP + Diphosphate (R00434, EC 4.6.1.2). Catalysed by phytosulfokine receptor 1: 129887946.
* GTP => P1,P4-Bis(5'-guanosyl) tetraphosphate. P1,P4-Bis(5'-guanosyl) tetraphosphate + H2O <=> GTP + GMP (R01232, EC 3.6.1.17). Catalysed by bis(5'-nucleosidyl)-tetraphosphatase: 129873907.
* P1,P3-Bis(5'-adenosyl) triphosphate => ADP. P1,P3-Bis(5'-adenosyl) triphosphate + H2O <=> ADP + AMP (R00187, EC 3.6.1.29). Catalysed by bis(5'-adenosyl)-triphosphatase: 129882563.
* ITP => IDP. ITP + H2O <=> IDP + Orthophosphate (R00719, EC 3.6.1.5). Catalysed by apyrase: 129880168; apyrase: 129889010, 129881929, 129873492, 129882574, 129883098.
* IDP <=> ITP. ATP + IDP <=> ADP + ITP (R00722, EC 2.7.4.6). Catalysed by nucleoside-diphosphate kinase: 129899006, 129886775, 129890297, 129895259.
* ITP => IMP. ITP + H2O <=> IMP + Diphosphate (R00720, EC 3.6.1.66). Catalysed by XTP/dITP diphosphohydrolase: 129883228.
* IDP => IMP. IDP + H2O <=> IMP + Orthophosphate (R00961, EC 3.6.1.5). Catalysed by apyrase: 129880168; apyrase: 129889010, 129881929, 129873492, 129882574, 129883098.
* ADP-ribose => D-Ribose 5-phosphate. ADP-ribose + H2O <=> AMP + D-Ribose 5-phosphate (R01054, EC 3.6.1.13, 3.6.1.53). Catalysed by manganese-dependent ADP-ribose/CDP-alcohol diphosphatase: 129896481; ADP-ribose/FAD diphosphatase: 129870659; ADP-ribose/NAD+ diphosphatase: 129876364, 129876431, 129880997, 129893409.
* ADP-ribose => alpha-D-Ribose 1-phosphate. ADP-ribose + H2O <=> alpha-D-Ribose 1-phosphate + AMP (R01885, EC 3.6.1.21). Catalysed by ADP-sugar diphosphatase: 129889941.
* alpha-D-Ribose 1-phosphate <=> D-Ribose 5-phosphate (R01057, EC 5.4.2.2). Catalysed by phosphoglucomutase: 129895207, 129884483.
* P1,P4-Bis(5'-xanthosyl) tetraphosphate => XTP. P1,P4-Bis(5'-xanthosyl) tetraphosphate + H2O <=> XTP + Xanthosine 5'-phosphate (R02805, EC 3.6.1.17). Catalysed by bis(5'-nucleosidyl)-tetraphosphatase: 129873907.
* XTP => Xanthosine 5'-phosphate. XTP + H2O <=> Xanthosine 5'-phosphate + Diphosphate (R02720, EC 3.6.1.66). Catalysed by XTP/dITP diphosphohydrolase: 129883228.
* dIDP <=> dITP. ATP + dIDP <=> ADP + dITP (R03530, EC 2.7.4.6). Catalysed by nucleoside-diphosphate kinase: 129899006, 129886775, 129890297, 129895259.
* dITP => 2'-Deoxyinosine 5'-phosphate. dITP + H2O <=> 2'-Deoxyinosine 5'-phosphate + Diphosphate (R03531, EC 3.6.1.66). Catalysed by XTP/dITP diphosphohydrolase: 129883228.
* 3'-AMP => Adenosine. 3'-AMP + H2O <=> Adenosine + Orthophosphate (R01562, EC 3.1.3.6). Catalysed by 5'/3'-nucleotidase: 129899519, 129900588, 129901140, 129894369, 129883001.
* Guanosine 3'-phosphate => Guanosine. Guanosine 3'-phosphate + H2O <=> Guanosine + Orthophosphate (R02148, EC 3.1.3.6). Catalysed by 5'/3'-nucleotidase: 129899519, 129900588, 129901140, 129894369, 129883001.
* Sulfate => Adenylyl sulfate. ATP + Sulfate <=> Diphosphate + Adenylyl sulfate (R00529, EC 2.7.7.4). Catalysed by 3'-phosphoadenosine 5'-phosphosulfate synthase: 129883058, 129896776, 129896777.
* Adenylyl sulfate => 3'-Phosphoadenylyl sulfate. ATP + Adenylyl sulfate <=> ADP + 3'-Phosphoadenylyl sulfate (R00509, EC 2.7.1.25). Catalysed by adenylylsulfate kinase: 129877686, 129873052, 129874364; 3'-phosphoadenosine 5'-phosphosulfate synthase: 129883058, 129896776, 129896777.

Name of this pathway: Purine metabolism - Solanum dulcamara (climbing nightshade)
KEGG pathway sdul00230
Class: Metabolism > Nucleotide metabolism

Modules complete in this genome:
* De novo purine biosynthesis, PRPP + glutamine => IMP (M00048)
* Adenine ribonucleotide biosynthesis, IMP => ADP,ATP (M00049)
* Guanine ribonucleotide biosynthesis, IMP => GDP,GTP (M00050)
* Deoxyribonucleotide biosynthesis, ADP/GDP/CDP/UDP => dATP/dGTP/dCTP/dUTP (M00053)
* PRPP biosynthesis, ribose-5P => PRPP (M00005)
